MapMan bin: RNA biosynthesis > DNA-dependent RNA polymerase (Pol) complexes > Pol II catalytic subunits
Species: Chondrus crispus
Database: MapMan bin assignment (Mercator4 X4, Ensembl Plants 39)
Identifier: 15.1.2
Parent bin: RNA biosynthesis > DNA-dependent RNA polymerase (Pol) complexes
Child terms with annotated genes: RNA biosynthesis > DNA-dependent RNA polymerase (Pol) complexes > Pol II catalytic subunits > subunit 1 (1); RNA biosynthesis > DNA-dependent RNA polymerase (Pol) complexes > Pol II catalytic subunits > subunit 2 (1)

RNA biosynthesis > DNA-dependent RNA polymerase (Pol) complexes > Pol II catalytic subunits > subunit 1 (1):
CHC_T00009400001

RNA biosynthesis > DNA-dependent RNA polymerase (Pol) complexes > Pol II catalytic subunits > subunit 2 (1):
CHC_T00010010001
